Protein homeostasis > ubiquitin-proteasome system > N-degron pathways > Ac/N-degron pathway > Doa10 E3 ubiquitin ligase complex > E3 ubiquitin ligase component Doa10
Ananas comosus, MapMan bin assignment (PLAZA 5.0)

Identifier: 19.2.1.1.1.1
Parent bin: Protein homeostasis > ubiquitin-proteasome system > N-degron pathways > Ac/N-degron pathway > Doa10 E3 ubiquitin ligase complex

Genes assigned to this bin (2):
- Aco006412
- Aco029538
